Fatty acid activation in Chryseobacterium gregarium DSM 19109
Subsystem of EMBL GEMs Chryseobacterium gregarium DSM 19109, a genome-scale metabolic model of Chryseobacterium gregarium DSM 19109. It holds 5 reactions and 1 gene.
The model file names no subsystems; reactions are grouped by the subsystem or pathway that their identifiers have in BiGG, VMH, KEGG or MetaCyc, so a group may be only a fragment of its pathway.

- ATP + CoA + Hexadecanoate (n-C16:0) -> AMP + Palmitoyl-CoA (n-C16:0CoA) + Diphosphate in the cytosol. Fatty acid  CoA ligase  hexadecanoate (EC 6.2.1.3), encoded by WP_027386147.1.
- ATP + CoA + Hexadecenoate (n-C16:1) -> AMP + Hexadecenoyl-CoA (n-C16:1CoA) + Diphosphate in the cytosol. Fatty acid  CoA ligase  hexadecenoate, no gene assigned.
- ATP + CoA + Octadecanoate (n-C18:0) -> AMP + Diphosphate + Stearoyl-CoA (n-C18:0CoA) in the cytosol. Fatty acid  CoA ligase  octadecanoate (EC 6.2.1.3), no gene assigned.
- ATP + CoA + Octadecenoate (n-C18:1) -> AMP + Octadecenoyl-CoA (n-C18:1CoA) + Diphosphate in the cytosol. Fatty acid  CoA ligase  octadecenoate, no gene assigned.
- ATP + CoA + Octanoate (n-C8:0) -> AMP + Octanoyl-CoA (n-C8:0CoA) + Diphosphate in the cytosol. Fatty-acid--CoA ligase (octanoate) (EC 6.2.1.3), no gene assigned.